Clusters of the STRING functional association network
Organism: Brachypodium distachyon
Each line gives the genes, then the name.

A0A0Q3JVR9, A0A0Q3RBK8, A0A2K2DUU0, I1GPV2_BRADI, I1IEW8_BRADI -> Mixed, incl. Protein BIG GRAIN 1-like, and Wall-associated receptor kinase C-terminal
A0A2K2CKY0, A0A2K2D578, I1GSK9_BRADI, I1H162_BRADI, I1IJN8_BRADI, I1ISI3_BRADI -> Mixed, incl. Protein LONGIFOLIA 1/2, and Domain of unknown function DUF3741
LOC100838385, A0A2K2DCT0, I1GQT6_BRADI, I1H4D3_BRADI, I1H6Z4_BRADI, I1H9U9_BRADI, I1HNL6_BRADI -> Mixed, incl. Protein LONGIFOLIA 1/2, and Telomere repeat-binding protein, plant
LOC100846421, LOC100834857, LOC100842670, A0A0Q3R7H1, LOC100831202, A0A2K2CP29, LOC112268565, LOC100839706, A0A2K2DFZ7, A0A2K2DHF2, A0A2K2DL20, I1GN09_BRADI, I1GP35_BRADI, I1GX70_BRADI, I1GZ81_BRADI, I1H785_BRADI, I1HAS7_BRADI, I1HFV6_BRADI, I1HIW5_BRADI, I1HJ87_BRADI, I1HM72_BRADI, I1HMQ8_BRADI, I1HV21_BRADI, I1I864_BRADI, I1I8U9_BRADI, I1I9C2_BRADI, I1IBY1_BRADI, I1ICC3_BRADI, I1ICW8_BRADI, I1IEI2_BRADI, I1INE1_BRADI, I1IPZ7_BRADI, I1IQR5_BRADI, I1IUK9_BRADI, I1IXE1_BRADI, I1J206_BRADI -> Mostly uncharacterized, incl. Protein BPS1, chloroplastic, and Protein OCTOPUS-like
LOC100846421, LOC100834857, A0A2K2CP29, A0A2K2DFZ7, A0A2K2DHF2, I1GP35_BRADI, I1H785_BRADI, I1HAS7_BRADI, I1HJ87_BRADI, I1HM72_BRADI, I1HMQ8_BRADI, I1HV21_BRADI, I1I8U9_BRADI, I1I9C2_BRADI, I1ICC3_BRADI, I1ICW8_BRADI, I1IQR5_BRADI, I1IUK9_BRADI, I1J206_BRADI -> Mostly uncharacterized, incl. Fantastic Four domain, and Regulation of nucleus size
LOC100846421, LOC100834857, A0A2K2CP29, A0A2K2DFZ7, A0A2K2DHF2, I1GP35_BRADI, I1HM72_BRADI, I1HV21_BRADI, I1I8U9_BRADI, I1I9C2_BRADI, I1IQR5_BRADI, I1IUK9_BRADI -> Mostly uncharacterized, incl. Protein N-terminus binding, and Protein OCTOPUS-like
LOC100846421, A0A2K2CP29, A0A2K2DFZ7, A0A2K2DHF2, I1HV21_BRADI, I1I8U9_BRADI, I1IUK9_BRADI -> Mixed, incl. Protein OCTOPUS-like, and KIP1-like protein
LOC100834857, I1GP35_BRADI, I1HM72_BRADI, I1I9C2_BRADI, I1IQR5_BRADI -> Mixed, incl. Protein N-terminus binding, and Protein of unknown function (DUF1645)
I1H785_BRADI, I1HAS7_BRADI, I1HMQ8_BRADI, I1ICC3_BRADI, I1ICW8_BRADI -> Mixed, incl. Regulation of nucleus size, and Protein of unknown function DUF3527
LOC100842670, A0A0Q3R7H1, LOC112268565, LOC100839706, I1GN09_BRADI, I1GX70_BRADI, I1GZ81_BRADI, I1HFV6_BRADI, I1HIW5_BRADI, I1IBY1_BRADI, I1IEI2_BRADI, I1IPZ7_BRADI, I1IXE1_BRADI -> Mostly uncharacterized, incl. Uncharacterized protein At1g65710-like, and Uncharacterized protein At3g17950-like
A0A0Q3R7H1, LOC112268565, I1GZ81_BRADI, I1HIW5_BRADI, I1IBY1_BRADI, I1IEI2_BRADI -> Mixed, incl. Uncharacterized protein At1g65710-like, and Uncharacterized protein At3g17950-like
LOC100842670, I1GX70_BRADI, I1HFV6_BRADI, I1IPZ7_BRADI, I1IXE1_BRADI -> Uncharacterized protein At4g22758-like, and PADRE domain
LOC100831278, A0A0Q3HIK7, LOC100838777, A0A0Q3NW81, LOC100843022, LOC100833545, I1GKI0_BRADI, I1GXQ9_BRADI, I1GY23_BRADI, I1H8G3_BRADI, I1HDG4_BRADI, I1HEW6_BRADI, I1HMB4_BRADI, I1HT61_BRADI, I1IEX8_BRADI, I1IJN9_BRADI, I1IQS6_BRADI -> Mostly uncharacterized, incl. Membrane-associated kinase regulator 2/5, and BKI1/Probable membrane-associated kinase regulator 1/3/4
A0A0Q3HIK7, I1GKI0_BRADI, I1H8G3_BRADI, I1IEX8_BRADI, I1IJN9_BRADI, I1IQS6_BRADI -> Mixed, incl. Myosin-binding protein, and Protein of unknown function (DUF1645)
LOC100838777, A0A0Q3NW81, LOC100843022, I1GXQ9_BRADI, I1GY23_BRADI, I1HEW6_BRADI, I1HMB4_BRADI -> Mixed, incl. Weak chloroplast movement under blue light, and Protein of unknown function DUF761, plant
LOC100844950, A0A0Q3FCL5, LOC100826562, A0A0Q3HMW5, A0A0Q3KWW6, A0A0Q3MYA0, A0A2K2CZ69, A0A2K2DEK2, I1HDS2_BRADI, I1HH67_BRADI, I1HIE9_BRADI, I1HIZ1_BRADI, I1HYC5_BRADI, I1I246_BRADI, I1I452_BRADI, I1I5S6_BRADI, I1IBA4_BRADI, I1ICA5_BRADI, I1IGI2_BRADI, I1INE8_BRADI, I1IRG3_BRADI, I1IWV5_BRADI -> Mostly uncharacterized, incl. Methyl-CpG-binding domain-containing protein 13-like, and WPP domain-associated protein
LOC100844950, A0A0Q3FCL5, LOC100826562, A0A0Q3HMW5, A0A0Q3KWW6, A0A0Q3MYA0, A0A2K2DEK2, I1HH67_BRADI, I1HIZ1_BRADI, I1HYC5_BRADI, I1I246_BRADI, I1I452_BRADI, I1I5S6_BRADI, I1IBA4_BRADI, I1IGI2_BRADI, I1INE8_BRADI, I1IWV5_BRADI -> Mixed, incl. Methyl-CpG-binding domain-containing protein 13-like, and Protein of unknown function (DUF4005)
LOC100826562, A0A0Q3HMW5, A0A0Q3KWW6, I1HH67_BRADI, I1HIZ1_BRADI, I1IBA4_BRADI, I1IGI2_BRADI -> Mixed, incl. Putative transcription factor GTE, bromodomain, and Methyl-CpG-binding domain-containing protein 13-like
LOC100844950, A0A0Q3FCL5, A0A0Q3MYA0, I1HYC5_BRADI, I1I452_BRADI -> Mixed, incl. Methyl-CpG-binding domain-containing protein 13-like, and Wall-associated receptor kinase C-terminal
LOC100834463, LOC100830779, A0A0Q3EL61, LOC100838583, LOC100826989, LOC100829565, A0A0Q3IMX0, A0A0Q3IZU5, LOC100839758, A0A0Q3JI54, LOC100834817, A0A0Q3L6C9, LOC100836899, A0A0Q3N2H4, A0A0Q3N592, LOC100846325, A0A2K2CJI3, A0A2K2CLL3, A0A2K2D2N2, A0A2K2D930, LOC100825807, LOC100833762, I1GLK9_BRADI, I1GQN2_BRADI, I1GS94_BRADI, I1GW39_BRADI, I1GWA9_BRADI, I1GYC1_BRADI, I1H3Z6_BRADI, I1H4U6_BRADI, I1H6S6_BRADI, I1HBU1_BRADI, I1HD39_BRADI, I1HDH0_BRADI, I1HJV2_BRADI, I1HKY7_BRADI, I1HP47_BRADI, I1HTP2_BRADI, I1HUM7_BRADI, I1HXG0_BRADI, I1HZB9_BRADI, I1I623_BRADI, I1I6G0_BRADI, I1I7Y8_BRADI, I1I8H1_BRADI, I1I9J1_BRADI, I1IEU7_BRADI, I1IFG1_BRADI, I1IGM4_BRADI, I1IHM8_BRADI, I1IJN7_BRADI, I1IKR8_BRADI, I1ILK9_BRADI, I1IQ53_BRADI, I1IQM5_BRADI, I1IR87_BRADI, I1IRM6_BRADI, I1ISJ5_BRADI, I1IXT1_BRADI, I1IYB1_BRADI -> Mostly uncharacterized, incl. Domain of unknown function DUF4378, and Defense response to Gram-negative bacterium
LOC100834463, LOC100830779, A0A0Q3EL61, LOC100838583, LOC100826989, A0A0Q3IMX0, A0A0Q3JI54, LOC100836899, A0A0Q3N2H4, A0A0Q3N592, LOC100846325, LOC100833762, I1GLK9_BRADI, I1GQN2_BRADI, I1GS94_BRADI, I1GW39_BRADI, I1H3Z6_BRADI, I1H4U6_BRADI, I1H6S6_BRADI, I1HBU1_BRADI, I1HDH0_BRADI, I1HP47_BRADI, I1HTP2_BRADI, I1HXG0_BRADI, I1HZB9_BRADI, I1I623_BRADI, I1I6G0_BRADI, I1I8H1_BRADI, I1IFG1_BRADI, I1IJN7_BRADI, I1ILK9_BRADI, I1IQ53_BRADI, I1IQM5_BRADI, I1ISJ5_BRADI, I1IXT1_BRADI -> Mostly uncharacterized, incl. DRM complex, and Domain of unknown function DUF4378
LOC100830779, A0A0Q3EL61, LOC100838583, LOC100836899, A0A0Q3N2H4, LOC100846325, LOC100833762, I1GQN2_BRADI, I1GS94_BRADI, I1GW39_BRADI, I1HBU1_BRADI, I1HP47_BRADI, I1HTP2_BRADI, I1HXG0_BRADI, I1HZB9_BRADI, I1I623_BRADI, I1I6G0_BRADI, I1I8H1_BRADI, I1IFG1_BRADI, I1IJN7_BRADI, I1IQ53_BRADI -> Mostly uncharacterized, incl. Clathrin-dependent endocytosis, and Protein POLAR-like
LOC100830779, LOC100838583, LOC100836899, LOC100846325, LOC100833762, I1GW39_BRADI, I1HBU1_BRADI, I1HP47_BRADI, I1HZB9_BRADI, I1I8H1_BRADI, I1IFG1_BRADI, I1IJN7_BRADI -> Mostly uncharacterized, incl. Protein POLAR-like, and Protein of unknown function DUF677
LOC100836899, LOC100846325, LOC100833762, I1HZB9_BRADI, I1IFG1_BRADI -> Mixed, incl. Protein of unknown function DUF677, and MT-associated protein TORTIFOLIA1/SPIRAL2-like
A0A0Q3N2H4, I1GQN2_BRADI, I1GS94_BRADI, I1HTP2_BRADI, I1HXG0_BRADI, I1IQ53_BRADI -> Mixed, incl. Protein of unknown function DUF868, plant, and DNA-binding transcription activator activity
LOC100834463, LOC100826989, A0A0Q3JI54, A0A0Q3N592, I1GLK9_BRADI, I1H6S6_BRADI, I1HDH0_BRADI, I1ILK9_BRADI, I1IQM5_BRADI, I1ISJ5_BRADI, I1IXT1_BRADI -> Mixed, incl. DRM complex, and Uncharacterized protein At4g26450-like
LOC100834463, I1GLK9_BRADI, I1H6S6_BRADI, I1HDH0_BRADI, I1IXT1_BRADI -> Mixed, incl. Uncharacterized protein At4g26450-like, and Protein PYRICULARIA ORYZAE RESISTANCE 21
A0A0Q3N4L3, I1GQ02_BRADI, I1GRV5_BRADI, I1HEL2_BRADI, I1J1Q3_BRADI -> Translation initiation factor 6, and NMD3 family
LOC100829565, LOC100839758, LOC100834817, A0A0Q3L6C9, A0A2K2CJI3, A0A2K2D2N2, A0A2K2D930, LOC100825807, I1GWA9_BRADI, I1GYC1_BRADI, I1HD39_BRADI, I1HJV2_BRADI, I1HKY7_BRADI, I1HUM7_BRADI, I1I7Y8_BRADI, I1I9J1_BRADI, I1IEU7_BRADI, I1IHM8_BRADI, I1IKR8_BRADI, I1IR87_BRADI, I1IRM6_BRADI, I1IYB1_BRADI -> Mostly uncharacterized, incl. Domain of unknown function DUF641, plant, and Thiol oxidase activity
LOC100829565, LOC100834817, A0A2K2CJI3, LOC100825807, I1GWA9_BRADI, I1GYC1_BRADI, I1HD39_BRADI, I1HJV2_BRADI, I1HKY7_BRADI, I1HUM7_BRADI, I1I7Y8_BRADI, I1I9J1_BRADI, I1IEU7_BRADI, I1IHM8_BRADI, I1IKR8_BRADI, I1IRM6_BRADI -> Mixed, incl. Domain of unknown function DUF641, plant, and Thiol oxidase activity
LOC100829565, LOC100825807, I1GYC1_BRADI, I1HD39_BRADI, I1HJV2_BRADI, I1HKY7_BRADI, I1I9J1_BRADI, I1IEU7_BRADI, I1IHM8_BRADI, I1IKR8_BRADI -> Mixed, incl. Domain of unknown function DUF641, plant, and Uncharacterized protein At1g65710-like
LOC100829565, LOC100825807, I1IEU7_BRADI, I1IHM8_BRADI, I1IKR8_BRADI -> Mixed, incl. Uncharacterized protein At1g65710-like, and Protein LONGIFOLIA 1/2
LOC100834817, A0A2K2CJI3, I1GWA9_BRADI, I1HUM7_BRADI, I1I7Y8_BRADI, I1IRM6_BRADI -> Mixed, incl. At3g27210-like, and Thiol oxidase activity
A0A2K2CVY2, I1H2S1_BRADI, I1I2G8_BRADI, I1IE40_BRADI, I1IWI8_BRADI, I1IZK8_BRADI, I1J2B8_BRADI -> Mixed, incl. ATG8-interacting protein 1/2, and Transmembrane protein At4g13530-like
A0A0Q3F1R2, LOC100842379, A0A0Q3IIU1, LOC104583354, LOC100827258, LOC100826087, LOC100841925, A0A0Q3RMG9, A0A2K2CSG3, LOC100834319, A0A2K2D1R6, A0A2K2D4B1, LOC100823752, LOC100833987, A0A2K2DDT5, I1GNK2_BRADI, I1H2U9_BRADI, I1H7R1_BRADI, I1HBH5_BRADI, I1HCN6_BRADI, I1HDN7_BRADI, I1HH79_BRADI, I1HHQ4_BRADI, I1HJH8_BRADI, I1HJX5_BRADI, I1HLC0_BRADI, I1HLP6_BRADI, I1HME8_BRADI, I1HN71_BRADI, I1HP30_BRADI, I1HQR9_BRADI, I1HU84_BRADI, I1HWX7_BRADI, I1HZC8_BRADI, I1I095_BRADI, I1IA96_BRADI, I1ICN6_BRADI, I1IPM2_BRADI, I1IRC1_BRADI -> Mostly uncharacterized, incl. Zinc finger-XS domain, and Formin-like family, plant
A0A0Q3IIU1, LOC104583354, LOC100827258, LOC100826087, LOC100841925, LOC100834319, A0A2K2D1R6, LOC100823752, LOC100833987, A0A2K2DDT5, I1H2U9_BRADI, I1HBH5_BRADI, I1HCN6_BRADI, I1HDN7_BRADI, I1HH79_BRADI, I1HHQ4_BRADI, I1HJH8_BRADI, I1HJX5_BRADI, I1HLC0_BRADI, I1HLP6_BRADI, I1HP30_BRADI, I1HU84_BRADI, I1HWX7_BRADI, I1HZC8_BRADI, I1IA96_BRADI, I1IPM2_BRADI, I1IRC1_BRADI -> Mixed, incl. Zinc finger-XS domain, and Btz domain
LOC100826087, LOC100841925, LOC100834319, A0A2K2D1R6, LOC100833987, A0A2K2DDT5, I1HBH5_BRADI, I1HCN6_BRADI, I1HDN7_BRADI, I1HH79_BRADI, I1HHQ4_BRADI, I1HJH8_BRADI, I1HJX5_BRADI, I1HLC0_BRADI, I1HP30_BRADI, I1HU84_BRADI, I1HZC8_BRADI, I1IPM2_BRADI -> Mixed, incl. Btz domain, and Zinc finger-XS domain
LOC100826087, LOC100841925, LOC100834319, A0A2K2D1R6, LOC100833987, I1HBH5_BRADI, I1HCN6_BRADI, I1HDN7_BRADI, I1HHQ4_BRADI, I1HJH8_BRADI, I1HLC0_BRADI, I1HZC8_BRADI, I1IPM2_BRADI -> Mostly uncharacterized, incl. CRIB domain-containing protein RIC1-like, and VQ motif-containing protein 4/11/13/19/31/33
LOC100826087, LOC100834319, A0A2K2D1R6, I1HDN7_BRADI, I1HJH8_BRADI, I1HZC8_BRADI, I1IPM2_BRADI -> Mixed, incl. CRIB domain-containing protein RIC1-like, and Protein monoubiquitination
LOC100841925, LOC100833987, I1HBH5_BRADI, I1HCN6_BRADI, I1HHQ4_BRADI, I1HLC0_BRADI -> Mixed, incl. VQ motif-containing protein 4/11/13/19/31/33, and BAG family molecular chaperone regulator 5/6/7/8
